Lysine biosynthesis - Planococcus halotolerans
KEGG pathway play00300
Organism: Planococcus halotolerans (Prokaryotes > Bacteria > Bacilli > Planococcus)
Derived from the reference map by orthology, which does not show that the pathway is active here.
Class: Metabolism > Amino acid metabolism

Lysine biosynthesis, acetyl-DAP pathway, aspartate => lysine (module M00525, complete in this genome):
Step 1: L-Aspartate => 4-Phospho-L-aspartate. ATP + L-Aspartate <=> ADP + 4-Phospho-L-aspartate (R00480, EC 2.7.2.4). Catalysed by aspartate kinase: DNR44_013855, DNR44_008215.
Step 2: 4-Phospho-L-aspartate => L-Aspartate 4-semialdehyde. L-Aspartate 4-semialdehyde + Orthophosphate + NADP+ <=> 4-Phospho-L-aspartate + NADPH + H+ (R02291, EC 1.2.1.11). Catalysed by aspartate-semialdehyde dehydrogenase: DNR44_010645.
Step 3: L-Aspartate 4-semialdehyde => (2S,4S)-4-Hydroxy-2,3,4,5-tetrahydrodipicolinate. L-Aspartate 4-semialdehyde + Pyruvate <=> (2S,4S)-4-Hydroxy-2,3,4,5-tetrahydrodipicolinate + H2O (R10147, EC 4.3.3.7). Catalysed by 4-hydroxy-tetrahydrodipicolinate synthase: DNR44_005620, dapA (DNR44_006140).
Step 4: (2S,4S)-4-Hydroxy-2,3,4,5-tetrahydrodipicolinate => 2,3,4,5-Tetrahydrodipicolinate. 2,3,4,5-Tetrahydrodipicolinate + NAD+ + H2O <=> (2S,4S)-4-Hydroxy-2,3,4,5-tetrahydrodipicolinate + NADH + H+ (R04198, EC 1.17.1.8). Catalysed by 4-hydroxy-tetrahydrodipicolinate reductase: DNR44_011190. Alternatively: 2,3,4,5-Tetrahydrodipicolinate + NADP+ + H2O <=> (2S,4S)-4-Hydroxy-2,3,4,5-tetrahydrodipicolinate + NADPH + H+ (R04199, EC 1.17.1.8). Catalysed by 4-hydroxy-tetrahydrodipicolinate reductase: DNR44_011190.
Step 5: 2,3,4,5-Tetrahydrodipicolinate => N-Acetyl-L-2-amino-6-oxopimelate. 2,3,4,5-Tetrahydrodipicolinate + Acetyl-CoA + H2O <=> N-Acetyl-L-2-amino-6-oxopimelate + CoA (R04364, EC 2.3.1.89). Catalysed by tetrahydrodipicolinate N-acetyltransferase: dapD (DNR44_009415).
Step 6: N-Acetyl-L-2-amino-6-oxopimelate => N6-Acetyl-LL-2,6-diaminoheptanedioate. N6-Acetyl-LL-2,6-diaminoheptanedioate + 2-Oxoglutarate <=> N-Acetyl-L-2-amino-6-oxopimelate + L-Glutamate (R04467, EC 2.6.1.-). Catalysed by aminotransferase: DNR44_007820.
Step 7: N6-Acetyl-LL-2,6-diaminoheptanedioate <=> LL-2,6-Diaminoheptanedioate. N6-Acetyl-LL-2,6-diaminoheptanedioate + H2O <=> Acetate + LL-2,6-Diaminoheptanedioate (R02733, EC 3.5.1.47). Catalysed by N-acetyldiaminopimelate deacetylase: DNR44_009420.
Step 8: LL-2,6-Diaminoheptanedioate <=> meso-2,6-Diaminoheptanedioate (R02735, EC 5.1.1.7). Catalysed by diaminopimelate epimerase: dapF (DNR44_011540).
Step 9: meso-2,6-Diaminoheptanedioate => L-Lysine. meso-2,6-Diaminoheptanedioate <=> L-Lysine + CO2 (R00451, EC 4.1.1.20). Catalysed by diaminopimelate decarboxylase: lysA (DNR44_010925).

Further reactions:
2-Oxoadipate <=> L-2-Aminoadipate. L-2-Aminoadipate + 2-Oxoglutarate <=> 2-Oxoadipate + L-Glutamate (R01939, EC 2.6.1.39). Catalysed by 2-aminoadipate transaminase: DNR44_010255.
N-Succinyl-LL-2,6-diaminoheptanedioate => LL-2,6-Diaminoheptanedioate. N-Succinyl-LL-2,6-diaminoheptanedioate + H2O <=> Succinate + LL-2,6-Diaminoheptanedioate (R02734, EC 3.5.1.18). Catalysed by succinyl-diaminopimelate desuccinylase: DNR44_015890, pepV (DNR44_014400).
meso-2,6-Diaminoheptanedioate => UDP-N-acetylmuramoyl-L-alanyl-gamma-D-glutamyl-meso-2,6-diaminopimelate. ATP + UDP-N-acetylmuramoyl-L-alanyl-D-glutamate + meso-2,6-Diaminoheptanedioate <=> ADP + Orthophosphate + UDP-N-acetylmuramoyl-L-alanyl-gamma-D-glutamyl-meso-2,6-diaminopimelate (R02788, EC 6.3.2.13). Catalysed by UDP-N-acetylmuramoyl-L-alanyl-D-glutamate--2,6-diaminopimelate ligase: DNR44_001365, DNR44_001685, DNR44_010890.
UDP-N-acetylmuramoyl-L-alanyl-gamma-D-glutamyl-meso-2,6-diaminopimelate => UDP-N-acetylmuramoyl-L-alanyl-D-glutamyl-6-carboxy-L-lysyl-D-alanyl-D-alanine. ATP + UDP-N-acetylmuramoyl-L-alanyl-gamma-D-glutamyl-meso-2,6-diaminopimelate + D-Alanyl-D-alanine <=> ADP + Orthophosphate + UDP-N-acetylmuramoyl-L-alanyl-D-glutamyl-6-carboxy-L-lysyl-D-alanyl-D-alanine (R04617, EC 6.3.2.10). Catalysed by UDP-N-acetylmuramoyl-tripeptide--D-alanyl-D-alanine ligase: murF (DNR44_000810).
L-Homoserine <=> L-Aspartate 4-semialdehyde. L-Homoserine + NAD+ <=> L-Aspartate 4-semialdehyde + NADH + H+ (R01773, EC 1.1.1.3). Catalysed by homoserine dehydrogenase: DNR44_008220.
L-Homoserine <=> L-Aspartate 4-semialdehyde. L-Homoserine + NADP+ <=> L-Aspartate 4-semialdehyde + NADPH + H+ (R01775, EC 1.1.1.3). Catalysed by homoserine dehydrogenase: DNR44_008220.

Compounds on the reference map, across all species:
Acetyl-CoA; 2-Oxoglutarate; L-Lysine; L-Aspartate; L-Homoserine; 2-Oxoadipate; L-Aspartate 4-semialdehyde; N6-(L-1,3-Dicarboxypropyl)-L-lysine; LL-2,6-Diaminoheptanedioate; meso-2,6-Diaminoheptanedioate; L-2-Aminoadipate; (R)-2-Hydroxybutane-1,2,4-tricarboxylate; 4-Phospho-L-aspartate; L-2-Amino-6-oxoheptanedioate; 2,3,4,5-Tetrahydrodipicolinate; (Z)-But-1-ene-1,2,4-tricarboxylate; L-2-Aminoadipate 6-semialdehyde; N6-Acetyl-LL-2,6-diaminoheptanedioate; N-Succinyl-LL-2,6-diaminoheptanedioate; N-Succinyl-2-L-amino-6-oxoheptanedioate; UDP-N-acetylmuramoyl-L-alanyl-gamma-D-glutamyl-meso-2,6-diaminopimelate; UDP-N-acetylmuramoyl-L-alanyl-D-glutamyl-6-carboxy-L-lysyl-D-alanyl-D-alanine; alpha-Aminoadipoyl-S-acyl enzyme; N-Acetyl-L-2-amino-6-oxopimelate; L-2-Aminoadipate adenylate; Homoisocitrate; L-Pyrrolysine; LysW-gamma-L-alpha-aminoadipate; LysW-gamma-L-alpha-aminoadipyl 6-phosphate; LysW-gamma-L-alpha-aminoadipate 6-semialdehyde; LysW-gamma-L-lysine; (2S,4S)-4-Hydroxy-2,3,4,5-tetrahydrodipicolinate; (2R,3R)-3-Methylornithine; (2R,3R)-3-Methylornithinyl-N6-lysine; (2R,3R)-3-Methylglutamyl-5-semialdehyde-N6-lysine

Modules complete in this genome:
Lysine biosynthesis, acetyl-DAP pathway, aspartate => lysine (M00525)

Related pathways:
Glycolysis / Gluconeogenesis; Citrate cycle (TCA cycle); Alanine, aspartate and glutamate metabolism; Glycine, serine and threonine metabolism; Lysine degradation; Peptidoglycan biosynthesis; Pyruvate metabolism
